Organism: Oryza brachyantha
Source: MapMan bin assignment (PLAZA 5.0)

Genes assigned to this bin (2):
- LOC102704244 (dolichyl-diphosphooligosaccharide--protein glycosyltransferase subunit 1A)
- LOC102712988 (dolichyl-diphosphooligosaccharide--protein glycosyltransferase subunit 1B)

MapMan bin: Protein modification > glycosylation > N-linked glycosylation > oligosaccharyl transferase (OST) complex > component OST1
Identifier: 18.1.1.5.1
Parent bin: Protein modification > glycosylation > N-linked glycosylation > oligosaccharyl transferase (OST) complex
